Organism: Glycine max
Source: MapMan bin assignment (MapMan store resource 533)

Genes assigned to this bin (9):
- LOC113002126 (peroxiredoxin-2B)
- glyma.03g190400
- LOC100783307 (peroxiredoxin-2E, chloroplastic)
- LOC100499771 (uncharacterized LOC100499771)
- LOC100500096 (uncharacterized LOC100500096)
- LOC100306620 (uncharacterized LOC100306620)
- LOC100500627 (putative peroxiredoxin IIF)
- glyma.15g105700
- LOC100805985 (peroxiredoxin-2F, mitochondrial)

MapMan bin: Redox homeostasis > thiol-based redox regulation > peroxiredoxin activities > type-2 peroxiredoxin (PrxII)
Identifier: 10.4.2.4
Parent bin: Redox homeostasis > thiol-based redox regulation > peroxiredoxin activities
